A KEGG organism pathway
Organism: Arthrobacter alpinus A3 (Prokaryotes > Bacteria > Actinomycetota > Arthrobacter)
Genes are placed on KEGG's reference pathway by orthology. The organism may not use every step.

## Reaction sequence 1
(1) Acetyl-CoA + Oxaloacetate <=> Citrate. Citrate + CoA <=> Acetyl-CoA + H2O + Oxaloacetate (R00351, EC 2.3.3.1, 2.3.3.5). Catalysed by citrate synthase: gltA (MB46_12500); 2-methylcitrate synthase: MB46_04365.
(2) Citrate <=> cis-Aconitate. Citrate <=> cis-Aconitate + H2O (R01325, EC 4.2.1.3). Catalysed by aconitate hydratase: acnA (MB46_07880).
(3) cis-Aconitate <=> Isocitrate. Isocitrate <=> cis-Aconitate + H2O (R01900, EC 4.2.1.3). Catalysed by aconitate hydratase: acnA.
(4) Isocitrate => Glyoxylate. Isocitrate <=> Succinate + Glyoxylate (R00479, EC 4.1.3.1). Catalysed by isocitrate/methylisocitrate lyase: MB46_18280.
(5) Acetyl-CoA + Glyoxylate <=> (S)-Malate. (S)-Malate + CoA <=> Acetyl-CoA + H2O + Glyoxylate (R00472, EC 2.3.3.9). Catalysed by malate synthase: MB46_18275, MB46_14810.
(6) (S)-Malate <=> Oxaloacetate. (S)-Malate + NAD+ <=> Oxaloacetate + NADH + H+ (R00342, EC 1.1.1.37). Catalysed by malate dehydrogenase: MB46_12740.

## Further reactions
  Acetyl-CoA => Acetoacetyl-CoA. 2 Acetyl-CoA <=> CoA + Acetoacetyl-CoA (R00238, EC 2.3.1.9). Catalysed by acetyl-CoA C-acetyltransferase: MB46_11905, MB46_05170, MB46_05315, MB46_13485.
  Propanoyl-CoA => (S)-Methylmalonyl-CoA. ATP + Propanoyl-CoA + HCO3- <=> ADP + Orthophosphate + (S)-Methylmalonyl-CoA (R01859, EC 6.4.1.3). Catalysed by acetyl-CoA/propionyl-CoA/long-chain acyl-CoA carboxylase, biotin carboxylase, biotin carboxyl carrier protein: MB46_01820, MB46_02790; propionyl-CoA/long-chain acyl-CoA carboxylase carboxyl transferase subunit: MB46_02885.
  2-Phosphoglycolate => Glycolate. 2-Phosphoglycolate + H2O <=> Glycolate + Orthophosphate (R01334, EC 3.1.3.18). Catalysed by phosphoglycolate phosphatase: MB46_05025, MB46_00490.
  Glycolate + Oxygen <=> Glyoxylate + Hydrogen peroxide (R00475, EC 1.1.3.15). Catalysed by glycolate dehydrogenase FAD-linked subunit: MB46_00065.
  Hydrogen peroxide => Oxygen. 2 Hydrogen peroxide <=> Oxygen + 2 H2O (R00009, EC 1.11.1.6). Catalysed by catalase: MB46_14080.
  Glycine => L-Serine. 5,10-Methylenetetrahydrofolate + Glycine + H2O <=> Tetrahydrofolate + L-Serine (R00945, EC 2.1.2.1). Catalysed by glycine hydroxymethyltransferase: MB46_01840, MB46_12250.
  Hydroxypyruvate => D-Glycerate. D-Glycerate + NAD+ <=> Hydroxypyruvate + NADH + H+ (R01388, EC 1.1.1.81). Catalysed by glyoxylate/hydroxypyruvate reductase: MB46_09420.
  Hydroxypyruvate => D-Glycerate. D-Glycerate + NADP+ <=> Hydroxypyruvate + NADPH + H+ (R01392, EC 1.1.1.79, 1.1.1.81). Catalysed by glyoxylate/hydroxypyruvate reductase: MB46_09420.
  Glycine => Ammonia. Glycine + Tetrahydrofolate + NAD+ <=> 5,10-Methylenetetrahydrofolate + Ammonia + CO2 + NADH + H+ (R01221, EC 1.4.1.27). Catalysed by glycine cleavage system P protein (glycine dehydrogenase): MB46_08360, MB46_12265; dihydrolipoyl dehydrogenase: MB46_08050; glycine cleavage system T protein (aminomethyltransferase): MB46_12260; glycine cleavage system H protein: MB46_08390, MB46_12255.
  Glyoxylate => 2-Hydroxy-3-oxopropanoate. 2 Glyoxylate <=> 2-Hydroxy-3-oxopropanoate + CO2 (R00013, EC 4.1.1.47). Catalysed by tartronate-semialdehyde synthase: MB46_14840.
  2-Oxoglutarate + Glyoxylate => 2-Hydroxy-3-oxoadipate. 2-Hydroxy-3-oxoadipate + CO2 <=> 2-Oxoglutarate + Glyoxylate (R00474, EC 2.2.1.5). Catalysed by multifunctional 2-oxoglutarate metabolism enzyme: kgd (MB46_11200).
  Glycolate <=> Glyoxylate. Glycolate + NADP+ <=> Glyoxylate + NADPH + H+ (R00465, EC 1.1.1.79). Catalysed by glyoxylate/hydroxypyruvate reductase: MB46_09420.
  Glycolate => Glyoxylate. Glycolate + Acceptor <=> Glyoxylate + Reduced acceptor (R00476, EC 1.1.99.14). Catalysed by glycolate dehydrogenase FAD-linked subunit: MB46_00065.
  L-Glutamate => L-Glutamine. ATP + L-Glutamate + Ammonia <=> ADP + Orthophosphate + L-Glutamine (R00253, EC 6.3.1.2). Catalysed by glutamine synthetase: MB46_08095, MB46_08140.
  Hydroxypyruvate <=> 2-Hydroxy-3-oxopropanoate (R01394, EC 5.3.1.22). Catalysed by hydroxypyruvate isomerase: MB46_14830.
  D-Glycerate <=> 2-Hydroxy-3-oxopropanoate. D-Glycerate + NAD+ <=> 2-Hydroxy-3-oxopropanoate + NADH + H+ (R01745, EC 1.1.1.60). Catalysed by 2-hydroxy-3-oxopropionate reductase: MB46_14835.
  D-Glycerate <=> 2-Hydroxy-3-oxopropanoate. D-Glycerate + NADP+ <=> 2-Hydroxy-3-oxopropanoate + NADPH + H+ (R01747, EC 1.1.1.60). Catalysed by 2-hydroxy-3-oxopropionate reductase: MB46_14835.
  D-Glycerate => 2-Phospho-D-glycerate. D-Glycerate + ATP <=> 2-Phospho-D-glycerate + ADP (R08572, EC 2.7.1.165). Catalysed by glycerate 2-kinase: MB46_14845, MB46_15630.
  Acetate => Acetyl-CoA. ATP + Acetate + CoA <=> AMP + Diphosphate + Acetyl-CoA (R00235, EC 6.2.1.1). Catalysed by acetyl-CoA synthetase: MB46_17370, MB46_11280, MB46_05960.
  4-Hydroxy-2-oxoglutarate <=> Pyruvate + Glyoxylate (R00470, EC 4.1.3.42). Catalysed by 2-dehydro-3-deoxyphosphogluconate aldolase / (4S)-4-hydroxy-2-oxoglutarate aldolase: MB46_04315, MB46_14980.
  N-Formylderivatives => Formate. 10-Formyltetrahydrofolate + H2O <=> Formate + Tetrahydrofolate (R00944, EC 3.5.1.10). Catalysed by formyltetrahydrofolate deformylase: purU (MB46_01835), MB46_12275.

Name of this pathway: Glyoxylate and dicarboxylate metabolism - Arthrobacter alpinus A3
KEGG pathway arw00630
Class: Metabolism > Carbohydrate metabolism

## Modules complete in this genome
  Glyoxylate cycle (M00012)
  Glycine cleavage system (M00621)
